Tetrahydrofolate interconversion in Actinomyces gaoshouyii

Class: One-carbon metabolism. Proteins placed by automatic annotation (unreviewed entries).

Member: glycine hydroxymethyltransferase (EC 2.1.2.1). Genes: glyA (GCM10011612_07810, A0A8H9LL65)
  (6R)-5,10-methylene-5,6,7,8-tetrahydrofolate + glycine + H2O = (6S)-5,6,7,8-tetrahydrofolate + L-serine [RHEA:15481]
Member: methylenetetrahydrofolate reductase (NADH) (EC 1.5.1.54); methylenetetrahydrofolate reductase [NAD(P)H] (EC 1.5.1.20). Genes: GCM10011612_03640 (A0A8H9HCH9)
  (6S)-5-methyl-5,6,7,8-tetrahydrofolate + NAD(+) = (6R)-5,10-methylene-5,6,7,8-tetrahydrofolate + NADH + H(+) [RHEA:19821]
Member: methylenetetrahydrofolate dehydrogenase (NADP(+)) (EC 1.5.1.5); methenyltetrahydrofolate cyclohydrolase (EC 3.5.4.9). Genes: folD (GCM10011612_07820, A0A8H9LFQ3)
  (6R)-5,10-methylene-5,6,7,8-tetrahydrofolate + NADP(+) = (6R)-5,10-methenyltetrahydrofolate + NADPH [RHEA:22812]
  (6R)-5,10-methenyltetrahydrofolate + H2O = (6R)-10-formyltetrahydrofolate + H(+) [RHEA:23700]
